Oxidative Phosphorylation in Desulfovibrio mexicanus DSM 13116
Subsystem of EMBL GEMs Desulfovibrio mexicanus DSM 13116, a genome-scale metabolic model of Desulfovibrio mexicanus DSM 13116. It holds 10 reactions and 9 genes.
The model file names no subsystems; reactions are grouped by the subsystem or pathway that their identifiers have in BiGG, VMH, KEGG or MetaCyc, so a group may be only a fragment of its pathway.

reaction | equation | compartment | EC | gene rule | PMID
Cytochrome oxidase bo3 (ubiquinol-8: 4 protons) (periplasm) | 4 H+ [cytosol] + 0.5 O2 [cytosol] + Ubiquinol-8 [cytosol] → H2O [cytosol] + Ubiquinone-8 [cytosol] + 4 H+ [periplasm] | several | - | - | -
Formate dehydrogenase (quinone-8: 2 protons) | Formate [cytosol] + 3 H+ [cytosol] + Ubiquinone-8 [cytosol] → CO2 [cytosol] + Ubiquinol-8 [cytosol] + 2 H+ [extracellular space] | several | 1.2.2.1 | WP_089272572.1 | -
L-Lactate dehydrogenase (ubiquinone) | L-Lactate + Ubiquinone-8 → Pyruvate + Ubiquinol-8 | cytosol | 1.1.2.3 | WP_089272759.1 or (WP_089273752.1 and WP_089273754.1 and WP_089274205.1) | -
Nitrite Reductase (NADH) | 5 H+ + 3 NADH + Nitrite → 2 H2O + 3 NAD+ + Ammonium | cytosol | 1.7.1.4 | WP_089273798.1 | -
Thioredoxin reductase (NADPH) | H+ + NADPH + Oxidized thioredoxin → NADP+ + Reduced thioredoxin | cytosol | 1.8.1.9 | WP_089271033.1 or WP_089275357.1 | -
Thiosulfate Dehydrogenase Demethylmenaquinol 8  periplasm | 2-Demethylmenaquinol 8 [cytosol] + 2 H+ [periplasm] + Thiosulfate [periplasm] → 2-Demethylmenaquinone 8 [cytosol] + 2 H+ [cytosol] + Hydrogen sulfide [periplasm] + Sulfite [periplasm] | several | - | - | -
L-Lactate dehydrogenase (menaquinone) | L-Lactate + Menaquinone 8 → Menaquinol 8 + Pyruvate | cytosol | 1.1.2.3 | WP_089272759.1 or (WP_089273752.1 and WP_089273754.1 and WP_089274205.1) | -
Thiosulfate Dehydrogenase menaquinone 8  periplasm | Menaquinol 8 [cytosol] + 2 H+ [periplasm] + Thiosulfate [periplasm] → 2 H+ [cytosol] + Menaquinone 8 [cytosol] + Hydrogen sulfide [periplasm] + Sulfite [periplasm] | several | - | - | -
NADH dehydrogenase (menaquinone-8 & 0 protons) | H+ + Menaquinone 8 + NADH → Menaquinol 8 + NAD+ | cytosol | - | WP_089274402.1 | -
NADPH Quinone Reductase (Menaquinone-8) | H+ + Menaquinone 8 + NADPH → Menaquinol 8 + NADP+ | cytosol | - | WP_089274402.1 | -

Genes: WP_089272572.1, WP_089272759.1, WP_089273752.1, WP_089273754.1, WP_089274205.1, WP_089274402.1, WP_089273798.1, WP_089271033.1, WP_089275357.1